Regulon: Kalax.0854s0016 targets
Species: Kalanchoe marnieriana
Database: PlantRegMap
Method: promoter scan with the factor's binding motif, no further support

Genes with the motif in their promoter (473):
Kalax.0001s0078 Kalax.0001s0096 Kalax.0001s0160 Kalax.0002s0014 Kalax.0002s0118 Kalax.0003s0004 Kalax.0003s0027 Kalax.0003s0031 Kalax.0004s0031 Kalax.0005s0103 Kalax.0005s0190 Kalax.0005s0243 Kalax.0006s0017 Kalax.0006s0019 Kalax.0006s0064 Kalax.0006s0129 Kalax.0006s0260 Kalax.0007s0006 Kalax.0007s0007 Kalax.0007s0027 Kalax.0008s0194 Kalax.0009s0215 Kalax.0010s0053 Kalax.0011s0097 Kalax.0011s0108
Kalax.0011s0163 Kalax.0012s0037 Kalax.0012s0044 Kalax.0012s0234 Kalax.0013s0044 Kalax.0013s0071 Kalax.0014s0138 Kalax.0014s0158 Kalax.0015s0117 Kalax.0015s0134 Kalax.0015s0190 Kalax.0017s0197 Kalax.0018s0124 Kalax.0018s0159 Kalax.0019s0009 Kalax.0019s0081 Kalax.0019s0104 Kalax.0019s0114 Kalax.0019s0116 Kalax.0019s0144 Kalax.0020s0015 Kalax.0020s0160 Kalax.0020s0168 Kalax.0022s0008 Kalax.0022s0030
Kalax.0022s0142 Kalax.0022s0173 Kalax.0024s0025 Kalax.0024s0094 Kalax.0026s0168 Kalax.0027s0018 Kalax.0029s0063 Kalax.0029s0157 Kalax.0030s0017 Kalax.0030s0024 Kalax.0030s0070 Kalax.0031s0037 Kalax.0031s0134 Kalax.0032s0151 Kalax.0032s0152 Kalax.0033s0075 Kalax.0034s0076 Kalax.0034s0137 Kalax.0035s0044 Kalax.0035s0083 Kalax.0036s0115 Kalax.0036s0116 Kalax.0037s0124 Kalax.0038s0094 Kalax.0038s0102
Kalax.0039s0018 Kalax.0040s0010 Kalax.0041s0042 Kalax.0041s0099 Kalax.0043s0020 Kalax.0043s0067 Kalax.0044s0088 Kalax.0044s0115 Kalax.0044s0144 Kalax.0045s0118 Kalax.0046s0094 Kalax.0047s0031 Kalax.0048s0058 Kalax.0048s0098 Kalax.0049s0128 Kalax.0049s0144 Kalax.0050s0114 Kalax.0050s0115 Kalax.0052s0052 Kalax.0052s0120 Kalax.0054s0039 Kalax.0055s0090 Kalax.0056s0029 Kalax.0056s0031 Kalax.0056s0070
Kalax.0056s0088 Kalax.0057s0025 Kalax.0057s0069 Kalax.0057s0128 Kalax.0057s0146 Kalax.0058s0097 Kalax.0060s0035 Kalax.0060s0040 Kalax.0061s0076 Kalax.0063s0003 Kalax.0063s0027 Kalax.0064s0001 Kalax.0066s0001 Kalax.0067s0011 Kalax.0067s0071 Kalax.0068s0082 Kalax.0069s0059 Kalax.0070s0007 Kalax.0070s0016 Kalax.0070s0056 Kalax.0070s0066 Kalax.0071s0051 Kalax.0072s0052 Kalax.0072s0074 Kalax.0076s0008
Kalax.0076s0013 Kalax.0077s0087 Kalax.0079s0047 Kalax.0082s0070 Kalax.0084s0022 Kalax.0086s0047 Kalax.0090s0022 Kalax.0093s0038 Kalax.0095s0001 Kalax.0096s0028 Kalax.0096s0029 Kalax.0096s0059 Kalax.0096s0078 Kalax.0100s0060 Kalax.0102s0013 Kalax.0102s0031 Kalax.0103s0010 Kalax.0103s0011 Kalax.0104s0049 Kalax.0105s0080 Kalax.0107s0027 Kalax.0107s0069 Kalax.0109s0082 Kalax.0110s0013 Kalax.0114s0076
Kalax.0114s0083 Kalax.0114s0091 Kalax.0115s0064 Kalax.0120s0053 Kalax.0122s0019 Kalax.0123s0048 Kalax.0126s0031 Kalax.0126s0068 Kalax.0127s0071 Kalax.0129s0032 Kalax.0133s0016 Kalax.0133s0057 Kalax.0135s0078 Kalax.0136s0053 Kalax.0139s0027 Kalax.0140s0029 Kalax.0141s0003 Kalax.0141s0015 Kalax.0141s0042 Kalax.0142s0054 Kalax.0142s0063 Kalax.0142s0065 Kalax.0143s0007 Kalax.0144s0036 Kalax.0144s0061
Kalax.0146s0022 Kalax.0146s0072 Kalax.0147s0030 Kalax.0147s0067 Kalax.0149s0040 Kalax.0150s0046 Kalax.0151s0025 Kalax.0152s0060 Kalax.0153s0010 Kalax.0153s0042 Kalax.0154s0045 Kalax.0155s0032 Kalax.0155s0042 Kalax.0156s0035 Kalax.0158s0002 Kalax.0158s0060 Kalax.0159s0050 Kalax.0160s0006 Kalax.0160s0038 Kalax.0160s0043 Kalax.0161s0032 Kalax.0162s0029 Kalax.0162s0062 Kalax.0164s0096 Kalax.0165s0004
Kalax.0168s0051 Kalax.0168s0059 Kalax.0169s0019 Kalax.0169s0048 Kalax.0172s0014 Kalax.0173s0005 Kalax.0173s0052 Kalax.0176s0014 Kalax.0177s0026 Kalax.0177s0054 Kalax.0178s0084 Kalax.0181s0047 Kalax.0185s0033 Kalax.0188s0024 Kalax.0188s0025 Kalax.0190s0015 Kalax.0193s0015 Kalax.0196s0086 Kalax.0196s0106 Kalax.0200s0020 Kalax.0201s0056 Kalax.0204s0033 Kalax.0205s0009 Kalax.0205s0010 Kalax.0205s0070
Kalax.0206s0072 Kalax.0208s0036 Kalax.0209s0035 Kalax.0210s0047 Kalax.0210s0048 Kalax.0211s0013 Kalax.0218s0069 Kalax.0219s0008 Kalax.0230s0023 Kalax.0231s0053 Kalax.0232s0014 Kalax.0232s0035 Kalax.0232s0055 Kalax.0234s0014 Kalax.0235s0043 Kalax.0239s0018 Kalax.0239s0060 Kalax.0241s0006 Kalax.0241s0008 Kalax.0241s0058 Kalax.0246s0020 Kalax.0248s0058 Kalax.0249s0018 Kalax.0252s0034 Kalax.0253s0050
Kalax.0253s0065 Kalax.0254s0028 Kalax.0257s0029 Kalax.0258s0003 Kalax.0261s0035 Kalax.0266s0027 Kalax.0269s0045 Kalax.0270s0002 Kalax.0272s0038 Kalax.0274s0034 Kalax.0275s0022 Kalax.0281s0019 Kalax.0282s0023 Kalax.0282s0024 Kalax.0283s0031 Kalax.0283s0032 Kalax.0285s0055 Kalax.0287s0004 Kalax.0289s0010 Kalax.0289s0036 Kalax.0290s0020 Kalax.0292s0022 Kalax.0292s0026 Kalax.0295s0007 Kalax.0297s0027
Kalax.0297s0049 Kalax.0300s0019 Kalax.0300s0033 Kalax.0302s0002 Kalax.0304s0014 Kalax.0304s0031 Kalax.0307s0044 Kalax.0308s0038 Kalax.0310s0009 Kalax.0312s0031 Kalax.0319s0049 Kalax.0322s0007 Kalax.0328s0018 Kalax.0328s0043 Kalax.0329s0039 Kalax.0330s0033 Kalax.0331s0023 Kalax.0333s0055 Kalax.0333s0065 Kalax.0336s0046 Kalax.0339s0016 Kalax.0339s0029 Kalax.0345s0036 Kalax.0352s0049 Kalax.0353s0018
Kalax.0355s0006 Kalax.0361s0014 Kalax.0362s0011 Kalax.0362s0018 Kalax.0367s0011 Kalax.0370s0040 Kalax.0373s0011 Kalax.0373s0041 Kalax.0375s0055 Kalax.0375s0058 Kalax.0376s0001 Kalax.0377s0008 Kalax.0377s0034 Kalax.0379s0010 Kalax.0380s0012 Kalax.0381s0007 Kalax.0382s0024 Kalax.0382s0027 Kalax.0389s0032 Kalax.0390s0012 Kalax.0393s0005 Kalax.0393s0021 Kalax.0394s0050 Kalax.0396s0036 Kalax.0404s0009
Kalax.0415s0032 Kalax.0420s0003 Kalax.0421s0014 Kalax.0422s0018 Kalax.0425s0011 Kalax.0425s0023 Kalax.0430s0012 Kalax.0430s0032 Kalax.0460s0025 Kalax.0476s0020 Kalax.0478s0012 Kalax.0488s0004 Kalax.0493s0027 Kalax.0494s0002 Kalax.0496s0026 Kalax.0499s0007 Kalax.0500s0004 Kalax.0505s0019 Kalax.0509s0015 Kalax.0510s0003 Kalax.0514s0036 Kalax.0522s0043 Kalax.0532s0018 Kalax.0534s0028 Kalax.0536s0008
Kalax.0540s0003 Kalax.0542s0017 Kalax.0545s0007 Kalax.0550s0014 Kalax.0555s0015 Kalax.0557s0008 Kalax.0557s0009 Kalax.0558s0001 Kalax.0558s0022 Kalax.0566s0030 Kalax.0574s0031 Kalax.0578s0010 Kalax.0579s0001 Kalax.0579s0002 Kalax.0581s0022 Kalax.0582s0011 Kalax.0593s0017 Kalax.0596s0020 Kalax.0601s0021 Kalax.0605s0017 Kalax.0607s0015 Kalax.0615s0012 Kalax.0622s0007 Kalax.0623s0020 Kalax.0632s0001
Kalax.0635s0022 Kalax.0637s0010 Kalax.0643s0018 Kalax.0644s0002 Kalax.0645s0006 Kalax.0647s0014 Kalax.0649s0014 Kalax.0661s0016 Kalax.0670s0001 Kalax.0670s0009 Kalax.0672s0028 Kalax.0674s0009 Kalax.0675s0001 Kalax.0675s0004 Kalax.0677s0020 Kalax.0693s0010 Kalax.0696s0007 Kalax.0696s0008 Kalax.0700s0011 Kalax.0710s0011 Kalax.0710s0025 Kalax.0735s0001 Kalax.0763s0006 Kalax.0763s0007 Kalax.0767s0021
Kalax.0776s0022 Kalax.0791s0005 Kalax.0801s0004 Kalax.0814s0002 Kalax.0821s0002 Kalax.0822s0014 Kalax.0822s0018 Kalax.0823s0005 Kalax.0827s0013 Kalax.0834s0001 Kalax.0836s0014 Kalax.0843s0017 Kalax.0847s0002 Kalax.0850s0014 Kalax.0852s0010 Kalax.0854s0016 Kalax.0856s0011 Kalax.0862s0005 Kalax.0870s0003 Kalax.0870s0006 Kalax.0881s0005 Kalax.0881s0013 Kalax.0907s0010 Kalax.0908s0007 Kalax.0910s0007
Kalax.0912s0008 Kalax.0920s0008 Kalax.0929s0002 Kalax.0949s0004 Kalax.0952s0003 Kalax.0954s0001 Kalax.0955s0004 Kalax.0987s0010 Kalax.0999s0005 Kalax.1011s0009 Kalax.1026s0003 Kalax.1052s0001 Kalax.1059s0001 Kalax.1065s0011 Kalax.1065s0012 Kalax.1094s0002 Kalax.1096s0010 Kalax.1127s0009 Kalax.1129s0005 Kalax.1129s0006 Kalax.1153s0007 Kalax.1155s0006 Kalax.1160s0003 Kalax.1176s0003 Kalax.1193s0011
Kalax.1210s0008 Kalax.1211s0010 Kalax.1212s0006 Kalax.1218s0003 Kalax.1223s0004 Kalax.1229s0001 Kalax.1278s0004 Kalax.1283s0002 Kalax.1288s0005 Kalax.1290s0002 Kalax.1298s0003 Kalax.1302s0001 Kalax.1331s0004 Kalax.1379s0005 Kalax.1454s0004 Kalax.1468s0001 Kalax.1591s0002 Kalax.1592s0002 Kalax.1607s0003 Kalax.1667s0003 Kalax.1692s0003 Kalax.1696s0001 Kalax.1778s0001
